Folate Metabolism in Nocardia cyriacigeorgica GUH 2
Subsystem of EMBL GEMs Nocardia cyriacigeorgica GUH 2, a genome-scale metabolic model of Nocardia cyriacigeorgica GUH 2. It holds 17 reactions and 16 genes.
The model file names no subsystems; reactions are grouped by the subsystem or pathway that their identifiers have in BiGG, VMH, KEGG or MetaCyc, so a group may be only a fragment of its pathway.

- Glycolaldehyde + H2O + NAD+ -> Glycolate + 2 H+ + NADH in the cytosol. Glycolaldehyde dehydrogenase (EC 1.2.1.21), encoded by WP_014349868.1 or WP_014351237.1 or WP_014352528.1 or WP_014353533.1 or WP_081505295.1.
- ATP + 2 Amino 4 hydroxy 6 hydroxymethyl 7 8 dihydropteridine -> AMP + H+ + 2 Amino 4 hydroxy 6 hydroxymethyl 7 8 dihydropteridine diphosphate in the cytosol. 2-amino-4-hydroxy-6-hydroxymethyldihydropteridine diphosphokinase, encoded by WP_014348706.1.
- 4-Aminobenzoate + 2 Amino 4 hydroxy 6 hydroxymethyl 7 8 dihydropteridine diphosphate -> Dihydropteroate + Diphosphate in the cytosol. Dihydropteroate synthase (EC 2.5.1.15), encoded by WP_014352687.1 or WP_048832642.1.
- 7,8-Dihydrofolate + NADP+ <-> NADPH + Folate in the cytosol. Dihydrofolate reductase, no gene assigned.
- NADPH + Folate -> 7,8-Dihydrofolate + NADP+ in the cytosol. Folate reductase (EC 1.5.1.3), encoded by WP_014352991.1.
- 5-Formyltetrahydrofolate + H+ -> H2O + 5,10-Methenyltetrahydrofolate in the cytosol. Aminomethyltransferase (EC 2.1.2.10), encoded by WP_014350061.1.
- H2O + 5,10-Methenyltetrahydrofolate <-> 10-Formyltetrahydrofolate + H+ in the cytosol. Methenyltetrahydrofolate cyclohydrolase (EC 3.5.4.9), encoded by WP_014350605.1 or WP_014351615.1.
- 10-Formyltetrahydrofolate + H2O -> Formate + H+ + 5,6,7,8-Tetrahydrofolate in the cytosol. Formyltetrahydrofolate deformylase (EC 3.5.1.10), encoded by WP_014353203.1.
- ATP + Formate + 5,6,7,8-Tetrahydrofolate -> 10-Formyltetrahydrofolate + ADP + Phosphate in the cytosol. Formate-tetrahydrofolate ligase (EC 6.3.4.3), encoded by WP_014350605.1.
- Glycine + NAD+ + 5,6,7,8-Tetrahydrofolate -> CO2 + 5,10-Methylenetetrahydrofolate + NADH + Ammonium in the cytosol. Glycine Cleavage System (EC 2.1.2.10), encoded by gcvH [WP_014350793_1].
- 5,10-Methylenetetrahydrofolate + NADP+ <-> 5,10-Methenyltetrahydrofolate + NADPH in the cytosol. Methylenetetrahydrofolate dehydrogenase (NADP) (EC 1.5.1.5), encoded by WP_014350605.1.
- H2O + 5,10-Methenyltetrahydrofolate -> 5-Formyltetrahydrofolate + H+ in the cytosol. Tetrahydrofolate aminomethyltransferase (EC 2.1.2.10), no gene assigned.
- 5-Formyltetrahydrofolate + ATP -> ADP + 5,10-Methenyltetrahydrofolate + Phosphate in the cytosol. 5 formethyltetrahydrofolate cyclo ligase (EC 6.3.3.2), encoded by WP_014352935.1.
- 5,10-Methylenetetrahydrofolate + NAD+ -> 5,10-Methenyltetrahydrofolate + NADH in the cytosol. Methylenetetrahydrofolate dehydrogenase  NAD (EC 1.5.1.15), encoded by WP_014350605.1.
- 2 H+ + 5,10-Methylenetetrahydrofolate + NADH -> 5-Methyltetrahydrofolate + NAD+ in the cytosol. 5,10-methylenetetrahydrofolate reductase (NADH) (EC 1.5.1.20), encoded by WP_048834034.1.
- H+ + 5,10-Methylenetetrahydrofolate + NADH -> 5-Methyltetrahydrofolate + NAD+ in the cytosol. 5,10-methylenetetrahydrofolate reductase (NADH) (EC 1.5.1.20), encoded by WP_048834034.1.
- 2 H+ + 5,10-Methylenetetrahydrofolate + NADPH -> 5-Methyltetrahydrofolate + NADP+ in the cytosol. 5 10 methylenetetrahydrofolatereductase  NADPH (EC 1.5.1.20), encoded by WP_048834034.1.

Genes: WP_014352687.1, WP_048832642.1, WP_014352991.1, WP_014350061.1, WP_014352935.1, WP_014353203.1, WP_014350605.1, WP_014349868.1, WP_014351237.1, WP_014352528.1, WP_014353533.1, WP_081505295.1, gcvH, WP_014348706.1, WP_014351615.1, WP_048834034.1